DTTP biosynthesis in Pontibacter flavimaris

Class: Pyrimidine metabolism. Proteins placed by automatic annotation (unreviewed entries).

Member: thymidylate synthase (EC 2.1.1.45). Genes: thyA (A3841_10520, A0A1Q5PGW4)
  dUMP + (6R)-5,10-methylene-5,6,7,8-tetrahydrofolate = 7,8-dihydrofolate + dTMP [RHEA:12104]
